Organism: Pisum sativum
Source: MapMan bin assignment (PLAZA 5.0)

Genes assigned to this bin (3):
- Psat2g053720
- Psat4g124240
- Psat5g296240

MapMan bin: Protein modification > phosphorylation > protein serine/threonine phosphatase superfamily > PPP Fe-Zn-dependent phosphatase families > Shewanella-like phosphatase (SLP)
Identifier: 18.4.25.1.8
Parent bin: Protein modification > phosphorylation > protein serine/threonine phosphatase superfamily > PPP Fe-Zn-dependent phosphatase families
